HNF1B: predicted functional interactions
Reactome functional interaction network. Organism: Homo sapiens.

HNF1B has a predicted functional interaction (classifier score) with BCL9 (0.89), CREBBP (0.91), HNF1A (0.92), MLLT6 (0.89), NCOA3 (0.89), PAX6 (0.88), PCBD1 (0.93), TCF7L2 (0.89), TRPS1 (0.89).